One subsystem of EMBL GEMs Clostridium aminophilum DSM 10710, a genome-scale metabolic model of Clostridium aminophilum DSM 10710: 3 reactions.
The model file names no subsystems; reactions are grouped by the subsystem or pathway that their identifiers have in BiGG, VMH, KEGG or MetaCyc, so a group may be only a fragment of its pathway.

- ATP + 7 CoA + 6 FAD + 6 H2O + 6 NAD+ + Tetradecanoate (n-C14:0) → 7 Acetyl-CoA + AMP + 6 FADH2 + 6 H+ + 6 NADH + Diphosphate in the cytosol. Fatty acid oxidation (tetradecanoate), no gene assigned.
- ATP + 8 CoA + 6 FAD + 7 H2O + Hexadecenoate (n-C16:1) + 7 NAD+ → 8 Acetyl-CoA + AMP + 6 FADH2 + 7 H+ + 7 NADH + Diphosphate in the cytosol. FAO11, no gene assigned.
- 3 H+ + Malonyl-CoA + 2 NADPH + Octadecanoate (n-C18:0) → CO2 + CoA + H2O + 2 NADP+ + Arachidic acid in the cytosol. FAS200, no gene assigned.

Subsystem: Fatty Acid Metabolism